MapMan bin: Vesicle trafficking > Golgi-ER retrograde trafficking > vesicle tethering
Species: Fragaria vesca
Database: MapMan bin assignment (PLAZA 5.0)
Identifier: 22.2.3
Parent bin: Vesicle trafficking > Golgi-ER retrograde trafficking
Child terms with annotated genes: Vesicle trafficking > Golgi-ER retrograde trafficking > vesicle tethering > COG tethering complex (12); Vesicle trafficking > Golgi-ER retrograde trafficking > vesicle tethering > DSL1 tethering complex (5)

Vesicle trafficking > Golgi-ER retrograde trafficking > vesicle tethering > COG tethering complex (12):
FvH4_2g31510, FvH4_4g00571, FvH4_4g33140, FvH4_6g38530, FvH4_5g28760, FvH4_7g17670, FvH4_1g09540, FvH4_7g19100, FvH4_2g37280, FvH4_3g34230, FvH4_5g08050, FvH4_7g27490

Vesicle trafficking > Golgi-ER retrograde trafficking > vesicle tethering > DSL1 tethering complex (5):
- FvH4_5g15230
- FvH4_5g23970
- FvH4_6g27600
- FvH4_6g41900
- FvH4_7g32380
